# Vesicle trafficking > target membrane tethering > GARP/EARP (Golgi-/Endosome-Associated-Retrograde-Protein) complexes > Syndetin-like EARP-specific component

Organism: Galdieria sulphuraria
Source: MapMan bin assignment (Mercator4 X4, Ensembl Plants 39)

Genes assigned to this bin (1):
- Gasu_41740 (uncharacterized protein)

Identifier: 22.7.1.5
Parent bin: Vesicle trafficking > target membrane tethering > GARP/EARP (Golgi-/Endosome-Associated-Retrograde-Protein) complexes
